Organism: Prasinoderma coloniale
Source: MapMan bin assignment (PLAZA 5.0)

Genes assigned to this bin (1):
- PRCOL_00005655

MapMan bin: Protein biosynthesis > ribosome biogenesis > small ribosomal subunit (SSU) > SSU proteome > component RPS13
Identifier: 17.1.3.1.14
Parent bin: Protein biosynthesis > ribosome biogenesis > small ribosomal subunit (SSU) > SSU proteome
